MapMan bin: Protein biosynthesis > ribosome biogenesis > large ribosomal subunit (LSU) > LSU processome > pre-60S ribosomal subunit nuclear export > export factor (NMD3)
Species: Avicennia marina
Database: MapMan bin assignment (PLAZA 5.0)
Identifier: 17.1.2.2.2.5
Parent bin: Protein biosynthesis > ribosome biogenesis > large ribosomal subunit (LSU) > LSU processome > pre-60S ribosomal subunit nuclear export

Genes assigned to this bin (3):
- MSTRG.17510
- MSTRG.27
- MSTRG.8548
